Isopentenyl diphosphate biosynthesis via DXP pathway in Paenibacillus baekrokdamisoli

Class: Isoprenoid biosynthesis. Proteins placed by automatic annotation (unreviewed entries).

Sub-pathway: isopentenyl diphosphate from 1-deoxy-D-xylulose 5-phosphate
Step 1 of 6: 1-deoxy-D-xylulose-5-phosphate reductoisomerase (EC 1.1.1.267). Genes: dxr2 (Back11_21820, A0A3G9IPN6)
  2-C-methyl-D-erythritol 4-phosphate + NADP(+) = 1-deoxy-D-xylulose 5-phosphate + NADPH + H(+) [RHEA:13717]
Step 2 of 6: 2-C-methyl-D-erythritol 4-phosphate cytidylyltransferase (EC 2.7.7.60). Genes: ispD (Back11_53170, A0A3G9J093)
  2-C-methyl-D-erythritol 4-phosphate + CTP + H(+) = 4-CDP-2-C-methyl-D-erythritol + diphosphate [RHEA:13429]
Step 3 of 6: 4-(cytidine 5'-diphospho)-2-C-methyl-D-erythritol kinase (EC 2.7.1.148). Genes: ispE (Back11_46980, A0A3G9JEF6)
  4-CDP-2-C-methyl-D-erythritol + ATP = 4-CDP-2-C-methyl-D-erythritol 2-phosphate + ADP + H(+) [RHEA:18437]
Step 4 of 6: 2-C-methyl-D-erythritol 2,4-cyclodiphosphate synthase (EC 4.6.1.12). Genes: ispF (Back11_53180, A0A3G9JG74)
  4-CDP-2-C-methyl-D-erythritol 2-phosphate = 2-C-methyl-D-erythritol 2,4-cyclic diphosphate + CMP [RHEA:23864]
Step 5 of 6: (E)-4-hydroxy-3-methylbut-2-enyl-diphosphate synthase (flavodoxin) (EC 1.17.7.3). Genes: ispG (Back11_05360, A0A3G9IZX1)
  (2E)-4-hydroxy-3-methylbut-2-enyl diphosphate + oxidized [flavodoxin] + H2O + 2 H(+) = 2-C-methyl-D-erythritol 2,4-cyclic diphosphate + reduced [flavodoxin] [RHEA:43604]
Step 6 of 6: 4-hydroxy-3-methylbut-2-enyl diphosphate reductase (EC 1.17.7.4). Genes: ispH (Back11_29430, A0A3G9JCE9)
  isopentenyl diphosphate + 2 oxidized [2Fe-2S]-[ferredoxin] + H2O = (2E)-4-hydroxy-3-methylbut-2-enyl diphosphate + 2 reduced [2Fe-2S]-[ferredoxin] + 2 H(+) [RHEA:24488]
  dimethylallyl diphosphate + 2 oxidized [2Fe-2S]-[ferredoxin] + H2O = (2E)-4-hydroxy-3-methylbut-2-enyl diphosphate + 2 reduced [2Fe-2S]-[ferredoxin] + 2 H(+) [RHEA:24825]
